Lipid IV(A) biosynthesis in Thalassotalea litorea

Class: Glycolipid biosynthesis. Proteins placed by automatic annotation (unreviewed entries).

Sub-pathway: lipid IV(A) from (3R)-3-hydroxytetradecanoyl-[acyl-carrier-protein] and UDP-N-acetyl-alpha-D-glucosamine
Step 1 of 6: acyl-[acyl-carrier-protein]--UDP-N-acetylglucosamine O-acyltransferase (EC 2.3.1.129). Genes: lpxA (FE810_01265, A0A5R9IWP9)
  a (3R)-hydroxyacyl-[ACP] + UDP-N-acetyl-alpha-D-glucosamine = a UDP-3-O-[(3R)-3-hydroxyacyl]-N-acetyl-alpha-D-glucosamine + holo-[ACP] [RHEA:67812]
Step 2 of 6: UDP-3-O-acyl-N-acetylglucosamine deacetylase (EC 3.5.1.108). Genes: lpxC (FE810_04260, A0A5R9IMG6)
  a UDP-3-O-[(3R)-3-hydroxyacyl]-N-acetyl-alpha-D-glucosamine + H2O = a UDP-3-O-[(3R)-3-hydroxyacyl]-alpha-D-glucosamine + acetate [RHEA:67816]
Step 4 of 6: UDP-2,3-diacylglucosamine diphosphatase (EC 3.6.1.54). Genes: lpxH (FE810_12990, A0A5R9ILW3)
  UDP-2-N,3-O-bis[(3R)-3-hydroxytetradecanoyl]-alpha-D-glucosamine + H2O = 2-N,3-O-bis[(3R)-3-hydroxytetradecanoyl]-alpha-D-glucosaminyl 1-phosphate + UMP + 2 H(+) [RHEA:25213]
Step 6 of 6: tetraacyldisaccharide 4'-kinase (EC 2.7.1.130). Genes: lpxK (FE810_01355, A0A5R9IW64)
  a lipid A disaccharide + ATP = a lipid IVA + ADP + H(+) [RHEA:67840]
